Galactose metabolism - Nocardioides renjunii
KEGG pathway nrn00052
Organism: Nocardioides renjunii (Prokaryotes > Bacteria > Actinomycetota > Nocardioides)
Derived from the reference map by orthology, which does not show that the pathway is active here.
Only part of this genome's gene assignments is listed here.
Class: Metabolism > Carbohydrate metabolism

Galactose degradation, Leloir pathway, galactose => alpha-D-glucose-1P (module M00632, partly present):
Step 1: D-Galactose <=> alpha-D-Galactose (R10619, EC 5.1.3.3). Catalysed by aldose 1-epimerase: SHK17_02020.
Step 2: alpha-D-Galactose => alpha-D-Galactose 1-phosphate. ATP + alpha-D-Galactose <=> ADP + alpha-D-Galactose 1-phosphate (R01092, EC 2.7.1.6). Catalysed by galactokinase: galK (SHK17_16260).
Step 3: alpha-D-Galactose 1-phosphate + UDP-glucose <=> UDP-alpha-D-galactose + D-Glucose 1-phosphate. Reaction R00955.
Step 4: UDP-alpha-D-galactose <=> UDP-glucose. Reaction R00291.

Further reactions:
  D-Galactose <=> D-Tagatose (R13545, EC 5.3.1.4). Catalysed by L-arabinose isomerase: araA (SHK17_01895).
  D-Glucose 1-phosphate <=> alpha-D-Glucose 6-phosphate (R00959, EC 5.4.2.2). Catalysed by phosphoglucomutase: pgm (SHK17_08930).
